Propanoate degradation in Thalassotalea agarivorans

Class: Organic acid metabolism. Proteins placed by automatic annotation (unreviewed entries).

Member: aconitate hydratase (EC 4.2.1.3); 2-methylisocitrate dehydratase (EC 4.2.1.99). Genes: SAMN05660429_00092 (A0A1H9Y679)
  citrate = D-threo-isocitrate [RHEA:10336]
  (2S,3R)-3-hydroxybutane-1,2,3-tricarboxylate = 2-methyl-cis-aconitate + H2O [RHEA:17941]
Member: methylisocitrate lyase (EC 4.1.3.30). Genes: prpB (SAMN05660429_01948, A0A1I0EUD9)
  (2S,3R)-3-hydroxybutane-1,2,3-tricarboxylate = pyruvate + succinate [RHEA:16809]
